Organism: Oceanivirga miroungae. Proteins placed by automatic annotation (unreviewed entries).

Sub-pathway: (R)-pantoate from 3-methyl-2-oxobutanoate
Step 2 of 2: 2-dehydropantoate 2-reductase (EC 1.1.1.169). Genes: OMES3154_00081 (A0A6I8MBN0)
  (R)-pantoate + NADP(+) = 2-dehydropantoate + NADPH + H(+) [RHEA:16233]

Pathway: (R)-pantothenate biosynthesis (cofactor biosynthesis) in Oceanivirga miroungae.
